One subsystem of AGORA2 Actinomyces oris T14V, a genome-scale metabolic model of Actinomyces oris T14V, version 2.01: 4 reactions and 6 genes.

reaction | equation | compartment | EC | gene rule | PMID
Sulfite reductase (ferredoxin) | 3 Oxidized ferredoxin + 3 Water + Hydrogen sulfide <-> 3 Reduced ferredoxin + 2 proton + Sulfite | cytosol | 1.8.7.1 | Actinomyces_oris_T14V__.RAST.CDS.1938 | -
Sulfate adenyltransferase | ATP + GTP + Water + sulfate -> 5-adenylyl sulfate(2-) + GDP + hydrogenphosphate + Diphosphate | cytosol | 2.7.7.4 | Actinomyces_oris_T14V__.RAST.CDS.1936 and Actinomyces_oris_T14V__.RAST.CDS.1935 | -
AMP,sulfite:thioredoxin-disulfide oxidoreductase(adenosine-5-phosphosulfate-forming) | Water + Phosphoadenosine phosphosulfate + Reduced thioredoxin -> AMP + 2 proton + hydrogenphosphate + Sulfite + Oxidized thioredoxin | cytosol | 1.8.4.10 | Actinomyces_oris_T14V__.RAST.CDS.1937 and Actinomyces_oris_T14V__.RAST.CDS.1937 | -
Thioredoxin reductase (EC 1.8.1.9) | proton + Nicotinamide adenine dinucleotide phosphate - reduced + Oxidized thioredoxin <-> Nicotinamide adenine dinucleotide phosphate + Reduced thioredoxin | cytosol | 1.8.1.9 | Actinomyces_oris_T14V__.RAST.CDS.941 or Actinomyces_oris_T14V__.RAST.CDS.1093 | -

Subsystem: Sulfur metabolism